Organism: Aspergillus tubingensis CBS 134.48. Proteins placed by automatic annotation (unreviewed entries).

Sub-pathway: (R)-lactate from methylglyoxal
Step 1 of 2: lactoylglutathione lyase (EC 4.4.1.5). Genes: ASPTUDRAFT_44046 (A0A1L9N0A5)
  (R)-S-lactoylglutathione = methylglyoxal + glutathione [RHEA:19069]
Step 2 of 2: hydroxyacylglutathione hydrolase (EC 3.1.2.6). Genes: ASPTUDRAFT_194896 (A0A1L9NJ51)
  an S-(2-hydroxyacyl)glutathione + H2O = a 2-hydroxy carboxylate + glutathione + H(+) [RHEA:21864]

Pathway: methylglyoxal degradation (secondary metabolite metabolism) in Aspergillus tubingensis CBS 134.48.
